Organism: Sphingomonas rubra. Proteins placed by automatic annotation (unreviewed entries).

Member: apolipoprotein N-acyltransferase (EC 2.3.1.269). Genes: lnt (SAMN04488241_10620, A0A1I5SNI1)
  N-terminal S-1,2-diacyl-sn-glyceryl-L-cysteinyl-[lipoprotein] + a glycerophospholipid = N-acyl-S-1,2-diacyl-sn-glyceryl-L-cysteinyl-[lipoprotein] + a 2-acyl-sn-glycero-3-phospholipid + H(+) [RHEA:48228]

Pathway: lipoprotein biosynthesis (N-acyl transfer) (protein modification) in Sphingomonas rubra.
